FMN biosynthesis in Elaphomyces granulatus

Class: Cofactor biosynthesis. Proteins placed by automatic annotation (unreviewed entries).

Sub-pathway: FMN from riboflavin (ATP route)
Step 1 of 1: riboflavin kinase (EC 2.7.1.26). Genes: Egran_03313 (A0A232LXW8)
  riboflavin + ATP = FMN + ADP + H(+) [RHEA:14357]
